Pathway: Arginine and proline metabolism - Sphaerochaeta pleomorpha
KEGG pathway sgp00330
Organism: Sphaerochaeta pleomorpha (Prokaryotes > Bacteria > Spirochaetota > Sphaerochaeta)
Genes are placed on KEGG's reference pathway by orthology. The organism may not use every step.
Class: Metabolism > Amino acid metabolism

Proline biosynthesis, glutamate => proline (module M00015, complete in this genome)
1. L-Glutamate => L-Glutamyl 5-phosphate. ATP + L-Glutamate <=> ADP + L-Glutamyl 5-phosphate (R00239, EC 2.7.2.11). Catalysed by glutamate 5-kinase: SpiGrapes_3187.
2. L-Glutamyl 5-phosphate => L-Glutamate 5-semialdehyde. L-Glutamate 5-semialdehyde + Orthophosphate + NADP+ <=> L-Glutamyl 5-phosphate + NADPH + H+ (R03313, EC 1.2.1.41). Catalysed by glutamate-5-semialdehyde dehydrogenase: SpiGrapes_3186.
3. L-Glutamate 5-semialdehyde <=> (S)-1-Pyrroline-5-carboxylate. L-Glutamate 5-semialdehyde <=> (S)-1-Pyrroline-5-carboxylate + H2O (R03314). Non-enzymatic.
4. (S)-1-Pyrroline-5-carboxylate <=> L-Proline. L-Proline + NADP+ <=> (S)-1-Pyrroline-5-carboxylate + NADPH + H+ (R01251, EC 1.5.1.2). Catalysed by pyrroline-5-carboxylate reductase: SpiGrapes_3198.

Further reactions
L-Arginine => Agmatine. L-Arginine <=> Agmatine + CO2 (R00566, EC 4.1.1.19). Catalysed by arginine decarboxylase: SpiGrapes_2925.
N4-Acetylaminobutanal => 4-Acetamidobutanoate. N4-Acetylaminobutanal + NAD+ + H2O <=> 4-Acetamidobutanoate + NADH + H+ (R05050, EC 1.2.1.3). Catalysed by aldehyde dehydrogenase (NAD+): SpiGrapes_0617.
(S)-1-Pyrroline-5-carboxylate <=> L-Proline. L-Proline + NAD+ <=> (S)-1-Pyrroline-5-carboxylate + NADH + H+ (R01248, EC 1.5.1.2). Catalysed by pyrroline-5-carboxylate reductase: SpiGrapes_3198.
L-Ornithine => Putrescine. L-Ornithine <=> Putrescine + CO2 (R00670, EC 4.1.1.17). Catalysed by ornithine decarboxylase: SpiGrapes_1130.
4-Aminobutyraldehyde => 4-Aminobutanoate. 4-Aminobutyraldehyde + NADP+ + H2O <=> 4-Aminobutanoate + NADPH + H+ (R01986, EC 1.2.1.3). Catalysed by aldehyde dehydrogenase (NAD+): SpiGrapes_0617.
4-Aminobutyraldehyde => 4-Aminobutanoate. 4-Aminobutyraldehyde + NAD+ + H2O <=> 4-Aminobutanoate + NADH + H+ (R02549, EC 1.2.1.3). Catalysed by aldehyde dehydrogenase (NAD+): SpiGrapes_0617.
Agmatine => N1-[(S)-3-amino-3-carboxypropyl]agmatine. N1-[(S)-3-amino-3-carboxypropyl]agmatine + NADP+ + H2O <=> Agmatine + L-Aspartate 4-semialdehyde + NADPH + H+ (R13291, EC 1.5.1.55). Catalysed by carboxyaminopropylagmatine dehydrogenase: SpiGrapes_2926.
N1-[(S)-3-amino-3-carboxypropyl]agmatine => N1-(3-Aminopropyl)agmatine. N1-[(S)-3-amino-3-carboxypropyl]agmatine <=> N1-(3-Aminopropyl)agmatine + CO2 (R13284, EC 4.1.1.127). Catalysed by carboxyaminopropylagmatine decarboxylase: SpiGrapes_2927.
N1-(3-Aminopropyl)agmatine => Urea + Spermidine. N1-(3-Aminopropyl)agmatine + H2O <=> Spermidine + Urea (R10347, EC 3.5.3.24). Catalysed by N1-aminopropylagmatine ureohydrolase: SpiGrapes_2928.
Creatinine <=> Creatine. Creatinine + H2O <=> Creatine (R01884, EC 3.5.2.10). Catalysed by creatinine amidohydrolase: SpiGrapes_2270, SpiGrapes_3112.
L-1-Pyrroline-3-hydroxy-5-carboxylate => Hydroxyproline. Hydroxyproline + NAD+ <=> L-1-Pyrroline-3-hydroxy-5-carboxylate + NADH + H+ (R03291, EC 1.5.1.2). Catalysed by pyrroline-5-carboxylate reductase: SpiGrapes_3198.
L-1-Pyrroline-3-hydroxy-5-carboxylate => Hydroxyproline. Hydroxyproline + NADP+ <=> L-1-Pyrroline-3-hydroxy-5-carboxylate + NADPH + H+ (R03293, EC 1.5.1.2). Catalysed by pyrroline-5-carboxylate reductase: SpiGrapes_3198.
L-erythro-4-Hydroxyglutamate => (4R)-4-Hydroxy-2-oxoglutarate. L-erythro-4-Hydroxyglutamate + 2-Oxoglutarate <=> (4R)-4-Hydroxy-2-oxoglutarate + L-Glutamate (R05052, EC 2.6.1.1). Catalysed by aspartate aminotransferase: SpiGrapes_2923.

Modules complete in this genome
Proline biosynthesis, glutamate => proline (M00015)
